Cysteine biosynthesis in Sanguibacter keddieii DSM 10542

Genome GCF_000024925.1 (Actinomycetota); 2 of 8 orthologous groups present.

- CysE, Serine acetyltransferase (COG1045; EC 2.3.1.30): SKED_RS11990 (WP_012867425.1, 194 aa)
- CysK, Cysteine synthase (COG0031; EC 2.5.1.47): SKED_RS02950 (WP_012865633.1, 360 aa), SKED_RS11985 (WP_012867424.1, 311 aa)
Not found in this genome: CysN (COG2895), MET3 (COG2046), CysC (COG0529), CysH (COG0175), CysJ (COG0369), CysI (COG0155)
